One subsystem of EMBL GEMs Bartonella grahamii as4aup, a genome-scale metabolic model of Bartonella grahamii as4aup: 3 reactions.
The model file names no subsystems; reactions are grouped by the subsystem or pathway that their identifiers have in BiGG, VMH, KEGG or MetaCyc, so a group may be only a fragment of its pathway.

1. Palmitoyl CoA desaturase  n C160CoA   n C161CoA, EC 1.14.19.1
   H+ + NADPH + O2 + Palmitoyl-CoA (n-C16:0CoA) -> 2 H2O + Hexadecenoyl-CoA (n-C16:1CoA) + NADP+  (cytosol)

2. Fatty acid synthase  n C161
   4 H+ + Malonyl-CoA + 3 NADPH + O2 + Tetradecanoate (n-C14:0) -> CO2 + CoA + 3 H2O + Hexadecenoate (n-C16:1) + 3 NADP+  (cytosol)

3. FAO11
   ATP + 8 CoA + 6 FAD + 7 H2O + Hexadecenoate (n-C16:1) + 7 NAD+ -> 8 Acetyl-CoA + AMP + 6 FADH2 + 7 H+ + 7 NADH + Diphosphate  (cytosol)

Subsystem: Fatty Acid Metabolism